A KEGG organism pathway
Organism: Panthera tigris altaica (Amur tiger) (Eukaryotes > Animals > Mammals > Carnivora)
Genes are placed on KEGG's reference pathway by orthology. The organism may not use every step.

Reaction sequence 1 (genes listed for only part of it)
1) L-Histidine => Urocanate. L-Histidine <=> Urocanate + Ammonia (R01168, EC 4.3.1.3). Catalysed by histidine ammonia-lyase: HAL (102956292).
2) Urocanate => 4-Imidazolone-5-propanoate. 4-Imidazolone-5-propanoate <=> Urocanate + H2O (R02914, EC 4.2.1.49). Catalysed by urocanate hydratase: UROC1 (102970307).
3) 4-Imidazolone-5-propanoate => N-Formimino-L-glutamate. 4-Imidazolone-5-propanoate + H2O <=> N-Formimino-L-glutamate (R02288, EC 3.5.2.7). Catalysed by imidazolonepropionase: AMDHD1 (102956002).
4) N-Formimino-L-glutamate => N-Formyl-L-glutamate. Reaction R02286. No gene is listed for this step.
5) N-Formyl-L-glutamate => L-Glutamate. Reaction R00525. No gene is listed for this step.
- Alternative to steps 4-5: N-Formimino-L-glutamate <=> L-Glutamate. 5-Formiminotetrahydrofolate + L-Glutamate <=> Tetrahydrofolate + N-Formimino-L-glutamate (R02287, EC 2.1.2.5). Catalysed by glutamate formiminotransferase / formiminotetrahydrofolate cyclodeaminase: FTCD (102962298).

Further reactions
- N(pi)-Methyl-L-histidine => beta-Alanyl-N(pi)-methyl-L-histidine. ATP + N(pi)-Methyl-L-histidine + beta-Alanine <=> ADP + Orthophosphate + beta-Alanyl-N(pi)-methyl-L-histidine (R03286, EC 6.3.2.11). Catalysed by carnosine synthase: CARNS1 (102953183).
- beta-Alanyl-N(pi)-methyl-L-histidine => N(pi)-Methyl-L-histidine. beta-Alanyl-N(pi)-methyl-L-histidine + H2O <=> beta-Alanine + N(pi)-Methyl-L-histidine (R03288, EC 3.4.13.20). Catalysed by beta-Ala-His dipeptidase: CNDP1 (102964440).
- Imidazole-4-acetaldehyde => Imidazole-4-acetate. Imidazole-4-acetaldehyde + NAD+ + H2O <=> Imidazole-4-acetate + NADH + H+ (R04065, EC 1.2.1.3). Catalysed by aldehyde dehydrogenase (NAD+): ALDH2 (102956541), ALDH3A2 (102963091), ALDH1B1 (102955542), ALDH16A1 (102954203); aldehyde dehydrogenase family 9 member A1: ALDH9A1 (102951347); aldehyde dehydrogenase family 7 member A1: ALDH7A1 (102951788).
- N-Formyl-L-aspartate => L-Aspartate. N-Formyl-L-aspartate + H2O <=> Formate + L-Aspartate (R00526, EC 3.5.1.15). Catalysed by aspartoacylase: ASPA (102958701).
- L-Histidine => Carnosine. ATP + L-Histidine + beta-Alanine <=> ADP + Orthophosphate + Carnosine (R01164, EC 6.3.2.11). Catalysed by carnosine synthase: CARNS1.
- Carnosine => L-Histidine. Carnosine + H2O <=> beta-Alanine + L-Histidine (R01166, EC 3.4.13.18, 3.4.13.20). Catalysed by beta-Ala-His dipeptidase: CNDP1; cytosolic nonspecific dipeptidase: CNDP2 (102964722).
- L-Histidine => Histamine. L-Histidine <=> Histamine + CO2 (R01167, EC 4.1.1.22). Catalysed by histidine decarboxylase: HDC (102958176).
- Histamine => Imidazole-4-acetaldehyde. Histamine + Oxygen + H2O <=> Imidazole-4-acetaldehyde + Ammonia + Hydrogen peroxide (R02150, EC 1.4.3.22). Catalysed by diamine oxidase: AOC1 (102955637).
- Histamine => N-Methylhistamine. S-Adenosyl-L-methionine + Histamine <=> S-Adenosyl-L-homocysteine + N-Methylhistamine (R02155, EC 2.1.1.8). Catalysed by histamine N-methyltransferase: HNMT (102954667).
- N-Methylhistamine => Methylimidazole acetaldehyde. N-Methylhistamine + H2O + Oxygen <=> Methylimidazole acetaldehyde + Ammonia + Hydrogen peroxide (R04674, EC 1.4.3.22, 1.4.3.4). Catalysed by monoamine oxidase: MAOB (102961494), MAOA (102961954); diamine oxidase: AOC1.
- Methylimidazole acetaldehyde => Methylimidazoleacetic acid. Methylimidazole acetaldehyde + NAD+ + H2O <=> Methylimidazoleacetic acid + NADH + H+ (R04996, EC 1.2.1.5). Catalysed by aldehyde dehydrogenase (NAD(P)+): ALDH3A1 (102953099), ALDH3B1 (102969525), ALDH3B2 (102964294).
- Carnosine => beta-Alanyl-N(pi)-methyl-L-histidine. S-Adenosyl-L-methionine + Carnosine <=> S-Adenosyl-L-homocysteine + beta-Alanyl-N(pi)-methyl-L-histidine (R02144, EC 2.1.1.22). Catalysed by carnosine N-methyltransferase: CARNMT1 (102950954).

Compounds on the reference map, across all species
L-Glutamate; 2-Oxoglutarate; L-Aspartate; 5-Phospho-alpha-D-ribose 1-diphosphate; L-Histidine; Carnosine; Histamine; N-Formimino-L-glutamate; Urocanate; L-Histidinol; N-Formyl-L-aspartate; N-Formyl-L-glutamate; L-Histidinol phosphate; N(pi)-Methyl-L-histidine; beta-Alanyl-N(pi)-methyl-L-histidine; 3-(Imidazol-4-yl)-2-oxopropyl phosphate; L-Histidinal; 1-(5-Phospho-D-ribosyl)-ATP; Phosphoribosyl-AMP; Imidazole-4-acetate; Imidazol-5-yl-pyruvate; N-Formimino-L-aspartate; 4-Imidazolone-5-propanoate; 1-(5-Phosphoribosyl)imidazole-4-acetate; D-erythro-1-(Imidazol-4-yl)glycerol 3-phosphate; 1-(5'-Phosphoribosyl)-5-amino-4-imidazolecarboxamide; 5-(5-Phospho-D-ribosylaminoformimino)-1-(5-phosphoribosyl)-imidazole-4-carboxamide; N-(5'-Phospho-D-1'-ribulosylformimino)-5-amino-1-(5''-phospho-D-ribosyl)-4-imidazolecarboxamide; N-Methylhistamine; Imidazole-4-acetaldehyde; (1-Ribosylimidazole)-4-acetate; 4-Imidazolone-5-acetate; 4-(beta-Acetylaminoethyl)imidazole; Hydantoin-5-propionate; Imidazole lactate; Ergothioneine; Thiourocanic acid; 4-Oxoglutaramate; Hercynine; Methylimidazole acetaldehyde; Methylimidazoleacetic acid; N-Carbamyl-L-glutamate; Isoglutamine; Formylisoglutamine; Dihydrourocanate; S-(Hercyn-2-yl)-L-cysteine S-oxide; gamma-L-Glutamyl-S-(hercyn-2-yl)-L-cysteine S-oxide

The pathway described above: Histidine metabolism - Panthera tigris altaica (Amur tiger)
KEGG pathway ptg00340
Class: Metabolism > Amino acid metabolism

Modules complete in this genome
- Histidine degradation, histidine => N-formiminoglutamate => glutamate (M00045)

Related pathways
- Pentose phosphate pathway; Purine metabolism; Alanine, aspartate and glutamate metabolism
